# RNA biosynthesis > RNA polymerase I-dependent transcription > transcription termination factor (TTF1)

Organism: Coffea canephora
Source: MapMan bin assignment (PLAZA 5.0)

Genes assigned to this bin (1):
- Cc11_g08560

Identifier: 15.2.6
Parent bin: RNA biosynthesis > RNA polymerase I-dependent transcription
